Nicotinate and nicotinamide metabolism in Paraburkholderia fungorum
Subsystem of Paraburkholderia_fungorum_MAG_01_testmultiplegenomes (TheMEMOLab/SalmonMicrobialGenomeAtlas_SMGA), a genome-scale metabolic model of Paraburkholderia fungorum. It holds 10 reactions and 11 genes.
The model file names no subsystems; reactions are grouped by the subsystem or pathway that their identifiers have in BiGG, VMH, KEGG or MetaCyc, so a group may be only a fragment of its pathway.

- ATP + NAD+ <=> H+ + ADP + NADP+ in the cytosol. ATP NAD plus 2 phosphotransferase (EC 2.7.1.23), encoded by Paraburkholderia_fungorum_MAG_01__testmultiplegenomes.RAST.CDS.1988.
- NAD+ + NADPH => NADH + NADP+ in the cytosol. NADPH NAD plus oxidoreductase (EC 1.6.1.1, 1.6.1.2, 1.6.1.3), encoded by Paraburkholderia_fungorum_MAG_01__testmultiplegenomes.RAST.CDS.1057 or Paraburkholderia_fungorum_MAG_01__testmultiplegenomes.RAST.CDS.1058 or Paraburkholderia_fungorum_MAG_01__testmultiplegenomes.RAST.CDS.1056.
- ATP + Ammonium + Deamino-NAD+ => 2 H+ + Diphosphate + NAD+ + AMP in the cytosol. deamido NAD plus ammonia ligase AMP forming (EC 6.3.1.5, 6.3.5.1), encoded by Paraburkholderia_fungorum_MAG_01__testmultiplegenomes.RAST.CDS.786.
- O2 + L-Aspartate => H+ + Hydrogen peroxide + Iminoaspartate in the cytosol. L aspartate oxygen oxidoreductase (EC 1.4.3.16), encoded by Paraburkholderia_fungorum_MAG_01__testmultiplegenomes.RAST.CDS.661.
- Iminoaspartate + Dihydroxyacetone phosphate => 2 H2O + Phosphate + Quinolinate in the cytosol. glycerone phosphate iminosuccinate alkyltransferase cyclizing (EC 2.5.1.72), encoded by Paraburkholderia_fungorum_MAG_01__testmultiplegenomes.RAST.CDS.659.
- H+ + 5-Phospho-alpha-D-ribose 1-diphosphate + Quinolinate => Diphosphate + CO2 + Nicotinate D-ribonucleotide in the cytosol. Nicotinate nucleotide pyrophosphate phosphoribosyltransferase carboxylating (EC 2.4.2.19), encoded by Paraburkholderia_fungorum_MAG_01__testmultiplegenomes.RAST.CDS.660.
- Diphosphate + Nicotinate D-ribonucleotide <=> 5-Phospho-alpha-D-ribose 1-diphosphate + Nicotinate in the cytosol. Nicotinate D ribonucleotide diphosphate phosphoribosyltransferase (EC 2.4.2.11), encoded by Paraburkholderia_fungorum_MAG_01__testmultiplegenomes.RAST.CDS.511.
- ATP + H2O + 5-Phospho-alpha-D-ribose 1-diphosphate + Nicotinate => H+ + ADP + Phosphate + Diphosphate + Nicotinate D-ribonucleotide in the cytosol. nicotinic acid mononucleotide pyrophosphorylase (EC 2.4.2.11, 6.3.4.21), encoded by Paraburkholderia_fungorum_MAG_01__testmultiplegenomes.RAST.CDS.511.
- H2O + NMN <=> Ammonium + Nicotinate D-ribonucleotide in the cytosol. Nicotinamide D ribonucleotide amidohydrolase (EC 3.5.1.42), encoded by Paraburkholderia_fungorum_MAG_01__testmultiplegenomes.RAST.CDS.2042.
- H2O + Nicotinate D-ribonucleotide => Phosphate + Nicotinate D-ribonucleoside in the cytosol. Nicotinate D ribonucleotide phosphohydrolase (EC 3.1.3.5), encoded by Paraburkholderia_fungorum_MAG_01__testmultiplegenomes.RAST.CDS.425.